A KEGG organism pathway
Organism: Paralysiella testudinis (Prokaryotes > Bacteria > Betaproteobacteria > Paralysiella)
The steps and any description are KEGG's general ones. This genome's genes are matched to them by orthology.

## Genes
JQU52_08050: transporter substrate-binding domain-containing protein [K02424]
rpoD (JQU52_08340): RNA polymerase sigma factor RpoD [K03086]
rpoN (JQU52_00590): RNA polymerase factor sigma-54 [K03092]

Name of this pathway: Flagellar assembly - Paralysiella testudinis
KEGG pathway ptes02040
Class: Cellular Processes > Cell motility
